# Photosynthesis > photophosphorylation > photosystem II > PS-II complex > component PsbH

Organism: Brachypodium distachyon
Source: MapMan bin assignment (PLAZA 5.0)

Genes assigned to this bin (4):
Bradi1g05735, Bradi1g65955, Bradi2g36785, Bradi5g09696

Identifier: 1.1.1.2.3
Parent bin: Photosynthesis > photophosphorylation > photosystem II > PS-II complex
